Ergosterol biosynthesis in Colletotrichum spinosum

Class: Steroid metabolism. Proteins placed by automatic annotation (unreviewed entries).

Other members. Genes: erg-1 (C8035_v010301, A0A4R8QGL4)
